Organism: Thraustotheca clavata. Proteins placed by automatic annotation (unreviewed entries).

Other members. Genes: THRCLA_11899 (A0A1V9Y5J6), THRCLA_09535 (A0A1V9YVW2), THRCLA_09399 (A0A1V9YXG8), THRCLA_09046 (A0A1V9YZX9), THRCLA_06319 (A0A1V9ZPR6), THRCLA_06247 (A0A1V9ZPZ7), THRCLA_05622 (A0A1V9ZVC3), THRCLA_05423 (A0A1V9ZW49), THRCLA_20850 (A0A1W0A2T5), THRCLA_02059 (A0A1W0A6G4), THRCLA_00956 (A0A1W0AA23), THRCLA_00650 (A0A1W0AAW5), THRCLA_00426 (A0A1W0ABD5)

Pathway: glycosylphosphatidylinositol-anchor biosynthesis (glycolipid biosynthesis) in Thraustotheca clavata.
